Lipid metabolism > sphingolipid metabolism > sphingolipid transport > sphingosine transfer protein (ACD11)
Arabidopsis thaliana, MapMan bin assignment (MapMan store resource 532)

Identifier: 5.4.4.1
Parent bin: Lipid metabolism > sphingolipid metabolism > sphingolipid transport

Genes assigned to this bin (2):
- ACD11 (Glycolipid transfer protein (GLTP) family protein)
- AT4G39670 (Glycolipid transfer protein (GLTP) family protein)
